A KEGG organism pathway
Organism: Actinoalloteichus hymeniacidonis (Prokaryotes > Bacteria > Actinomycetota > Actinoalloteichus)
The steps and any description are KEGG's general ones. This genome's genes are matched to them by orthology.

Reaction sequence 1:
1) Pyruvate + Thiamin diphosphate => 2-(alpha-Hydroxyethyl)thiamine diphosphate. Pyruvate + Thiamin diphosphate <=> 2-(alpha-Hydroxyethyl)thiamine diphosphate + CO2 (R00014, EC 1.2.4.1). Catalysed by pyruvate dehydrogenase E1 component subunit alpha: TL08_11240; pyruvate dehydrogenase E1 component subunit beta: TL08_11235; pyruvate dehydrogenase E1 component: TL08_22155.
2) 2-(alpha-Hydroxyethyl)thiamine diphosphate + Enzyme N6-(lipoyl)lysine <=> [Dihydrolipoyllysine-residue acetyltransferase] S-acetyldihydrolipoyllysine + Thiamin diphosphate (R03270, EC 1.2.4.1). Catalysed by pyruvate dehydrogenase E1 component subunit alpha: TL08_11240; pyruvate dehydrogenase E1 component subunit beta: TL08_11235; pyruvate dehydrogenase E1 component: TL08_22155.
3) [Dihydrolipoyllysine-residue acetyltransferase] S-acetyldihydrolipoyllysine => Acetyl-CoA + Enzyme N6-(dihydrolipoyl)lysine. Acetyl-CoA + Enzyme N6-(dihydrolipoyl)lysine <=> CoA + [Dihydrolipoyllysine-residue acetyltransferase] S-acetyldihydrolipoyllysine (R02569, EC 2.3.1.12). Catalysed by pyruvate dehydrogenase E2 component (dihydrolipoyllysine-residue acetyltransferase): TL08_11230, TL08_21870.
- Alternative to steps 1-3: Pyruvate => Acetyl-CoA. Pyruvate + CoA + NAD+ <=> Acetyl-CoA + CO2 + NADH + H+ (R00209, EC 1.2.1.104). Catalysed by pyruvate dehydrogenase E1 component subunit alpha: TL08_11240; pyruvate dehydrogenase E1 component subunit beta: TL08_11235; pyruvate dehydrogenase E1 component: TL08_22155; dihydrolipoyl dehydrogenase: TL08_06395, TL08_21865; pyruvate dehydrogenase E2 component (dihydrolipoyllysine-residue acetyltransferase): TL08_11230, TL08_21870.
4) Enzyme N6-(dihydrolipoyl)lysine <=> Enzyme N6-(lipoyl)lysine. Enzyme N6-(dihydrolipoyl)lysine + NAD+ <=> Enzyme N6-(lipoyl)lysine + NADH + H+ (R07618, EC 1.8.1.4). Catalysed by dihydrolipoyl dehydrogenase: TL08_06395, TL08_21865.

Reaction sequence 2:
1) Octanoyl-[acp] => [Lipoyl-carrier protein E2]-N6-octanoyl-L-lysine. Octanoyl-[acp] + Lipoyl-carrier protein E2 <=> [Lipoyl-carrier protein E2]-N6-octanoyl-L-lysine + Acyl-carrier protein (R12427, EC 2.3.1.181). Catalysed by lipoyl(octanoyl) transferase: TL08_21880.
2) [Lipoyl-carrier protein E2]-N6-octanoyl-L-lysine => Enzyme N6-(dihydrolipoyl)lysine. [Lipoyl-carrier protein E2]-N6-octanoyl-L-lysine + [Fe-S] cluster scaffold protein carrying a [4Fe-4S]2+ cluster + 2 S-Adenosyl-L-methionine + 2 Reduced [2Fe-2S] ferredoxin + 8 H+ <=> Enzyme N6-(dihydrolipoyl)lysine + [Fe-S] cluster scaffold protein + 2 Hydrogen sulfide + 4 Fe2+ + 2 L-Methionine + 2 5'-Deoxyadenosine + 2 Oxidized [2Fe-2S] ferredoxin (R12423, EC 2.8.1.8). Catalysed by lipoyl synthase: TL08_21895.
3) From the substrate of step 1: Octanoyl-[acp] => [Glycine cleavage system H]-N6-octanoyl-L-lysine. Octanoyl-[acp] + Glycine cleavage system H <=> [Glycine cleavage system H]-N6-octanoyl-L-lysine + Acyl-carrier protein (R12428, EC 2.3.1.181). Catalysed by lipoyl(octanoyl) transferase: TL08_21880.
4) [Glycine cleavage system H]-N6-octanoyl-L-lysine => Dihydrolipoylprotein. [Glycine cleavage system H]-N6-octanoyl-L-lysine + [Fe-S] cluster scaffold protein carrying a [4Fe-4S]2+ cluster + 2 S-Adenosyl-L-methionine + 2 Reduced [2Fe-2S] ferredoxin + 8 H+ <=> Dihydrolipoylprotein + [Fe-S] cluster scaffold protein + 2 Hydrogen sulfide + 4 Fe2+ + 2 L-Methionine + 2 5'-Deoxyadenosine + 2 Oxidized [2Fe-2S] ferredoxin (R12424, EC 2.8.1.8). Catalysed by lipoyl synthase: TL08_21895.

Reaction sequence 3:
1) Glycine + Lipoylprotein <=> [Protein]-S8-aminomethyldihydrolipoyllysine + CO2 (R03425, EC 1.4.4.2). Catalysed by glycine cleavage system P protein (glycine dehydrogenase): TL08_10765.
2) [Protein]-S8-aminomethyldihydrolipoyllysine + Tetrahydrofolate <=> Dihydrolipoylprotein + 5,10-Methylenetetrahydrofolate + Ammonia (R04125, EC 2.1.2.10). Catalysed by glycine cleavage system T protein (aminomethyltransferase): TL08_21845.
3) Dihydrolipoylprotein <=> Lipoylprotein. Dihydrolipoylprotein + NAD+ <=> Lipoylprotein + NADH + H+ (R03815, EC 1.8.1.4). Catalysed by dihydrolipoyl dehydrogenase: TL08_06395, TL08_21865.
4) From the substrate of step 2: Glycine + Tetrahydrofolate => Ammonia + 5,10-Methylenetetrahydrofolate. Glycine + Tetrahydrofolate + NAD+ <=> 5,10-Methylenetetrahydrofolate + Ammonia + CO2 + NADH + H+ (R01221, EC 1.4.1.27). Catalysed by glycine cleavage system P protein (glycine dehydrogenase): TL08_10765; dihydrolipoyl dehydrogenase: TL08_06395, TL08_21865; glycine cleavage system T protein (aminomethyltransferase): TL08_21845; glycine cleavage system H protein: TL08_10740.

Further reactions:
- Links Enzyme N6-(dihydrolipoyl)lysine + 2-Methylpropanoyl-CoA and [Dihydrolipoyllysine-residue (2-methylpropanoyl)transferase] S-(2-methylpropanoyl)dihydrolipoyllysine. 2-Methylpropanoyl-CoA + Enzyme N6-(dihydrolipoyl)lysine <=> CoA + [Dihydrolipoyllysine-residue (2-methylpropanoyl)transferase] S-(2-methylpropanoyl)dihydrolipoyllysine (R02662, EC 2.3.1.168). Catalysed by 2-oxoisovalerate dehydrogenase E2 component (dihydrolipoyl transacylase): TL08_26755.
- Links Enzyme N6-(dihydrolipoyl)lysine + (S)-2-Methylbutanoyl-CoA and [Dihydrolipoyllysine-residue (2-methylpropanoyl)transferase] S-(2-methylbutanoyl)dihydrolipoyllysine. (S)-2-Methylbutanoyl-CoA + Enzyme N6-(dihydrolipoyl)lysine <=> CoA + [Dihydrolipoyllysine-residue (2-methylpropanoyl)transferase] S-(2-methylbutanoyl)dihydrolipoyllysine (R03174, EC 2.3.1.168). Catalysed by 2-oxoisovalerate dehydrogenase E2 component (dihydrolipoyl transacylase): TL08_26755.
- Links Enzyme N6-(dihydrolipoyl)lysine + 3-Methylbutanoyl-CoA and [Dihydrolipoyllysine-residue (2-methylpropanoyl)transferase] S-(3-methylbutanoyl)dihydrolipoyllysine. 3-Methylbutanoyl-CoA + Enzyme N6-(dihydrolipoyl)lysine <=> CoA + [Dihydrolipoyllysine-residue (2-methylpropanoyl)transferase] S-(3-methylbutanoyl)dihydrolipoyllysine (R04097, EC 2.3.1.168). Catalysed by 2-oxoisovalerate dehydrogenase E2 component (dihydrolipoyl transacylase): TL08_26755.
- 2-Oxoglutarate + Thiamin diphosphate => 3-Carboxy-1-hydroxypropyl-ThPP. 2-Oxoglutarate + Thiamin diphosphate <=> 3-Carboxy-1-hydroxypropyl-ThPP + CO2 (R00621, EC 1.2.4.2). Catalysed by multifunctional 2-oxoglutarate metabolism enzyme: TL08_23010.
- 3-Carboxy-1-hydroxypropyl-ThPP + Enzyme N6-(lipoyl)lysine <=> [Dihydrolipoyllysine-residue succinyltransferase] S-succinyldihydrolipoyllysine + Thiamin diphosphate (R03316, EC 1.2.4.2). Catalysed by multifunctional 2-oxoglutarate metabolism enzyme: TL08_23010.
- Links Thiamin diphosphate + 3-Methyl-2-oxobutanoic acid and 2-Methyl-1-hydroxypropyl-ThPP. 3-Methyl-2-oxobutanoic acid + Thiamin diphosphate <=> 2-Methyl-1-hydroxypropyl-ThPP + CO2 (R07599, EC 1.2.4.4). Catalysed by 2-oxoisovalerate dehydrogenase E1 component subunit alpha: TL08_26745; 2-oxoisovalerate dehydrogenase E1 component subunit beta: TL08_26750; 2-oxoisovalerate dehydrogenase E1 component: TL08_17915.
- Links 2-Methyl-1-hydroxypropyl-ThPP + Enzyme N6-(lipoyl)lysine and Thiamin diphosphate + [Dihydrolipoyllysine-residue (2-methylpropanoyl)transferase] S-(2-methylpropanoyl)dihydrolipoyllysine. 2-Methyl-1-hydroxypropyl-ThPP + Enzyme N6-(lipoyl)lysine <=> [Dihydrolipoyllysine-residue (2-methylpropanoyl)transferase] S-(2-methylpropanoyl)dihydrolipoyllysine + Thiamin diphosphate (R07600, EC 1.2.4.4). Catalysed by 2-oxoisovalerate dehydrogenase E1 component subunit alpha: TL08_26745; 2-oxoisovalerate dehydrogenase E1 component subunit beta: TL08_26750; 2-oxoisovalerate dehydrogenase E1 component: TL08_17915.
- Links Thiamin diphosphate + 4-Methyl-2-oxopentanoate and 3-Methyl-1-hydroxybutyl-ThPP. 4-Methyl-2-oxopentanoate + Thiamin diphosphate <=> 3-Methyl-1-hydroxybutyl-ThPP + CO2 (R07601, EC 1.2.4.4). Catalysed by 2-oxoisovalerate dehydrogenase E1 component subunit alpha: TL08_26745; 2-oxoisovalerate dehydrogenase E1 component subunit beta: TL08_26750; 2-oxoisovalerate dehydrogenase E1 component: TL08_17915.
- Links 3-Methyl-1-hydroxybutyl-ThPP + Enzyme N6-(lipoyl)lysine and Thiamin diphosphate + [Dihydrolipoyllysine-residue (2-methylpropanoyl)transferase] S-(3-methylbutanoyl)dihydrolipoyllysine. 3-Methyl-1-hydroxybutyl-ThPP + Enzyme N6-(lipoyl)lysine <=> [Dihydrolipoyllysine-residue (2-methylpropanoyl)transferase] S-(3-methylbutanoyl)dihydrolipoyllysine + Thiamin diphosphate (R07602, EC 1.2.4.4). Catalysed by 2-oxoisovalerate dehydrogenase E1 component subunit alpha: TL08_26745; 2-oxoisovalerate dehydrogenase E1 component subunit beta: TL08_26750; 2-oxoisovalerate dehydrogenase E1 component: TL08_17915.
- Links Thiamin diphosphate + (S)-3-Methyl-2-oxopentanoic acid and 2-Methyl-1-hydroxybutyl-ThPP. (S)-3-Methyl-2-oxopentanoic acid + Thiamin diphosphate <=> 2-Methyl-1-hydroxybutyl-ThPP + CO2 (R07603, EC 1.2.4.4). Catalysed by 2-oxoisovalerate dehydrogenase E1 component subunit alpha: TL08_26745; 2-oxoisovalerate dehydrogenase E1 component subunit beta: TL08_26750; 2-oxoisovalerate dehydrogenase E1 component: TL08_17915.
- Links 2-Methyl-1-hydroxybutyl-ThPP + Enzyme N6-(lipoyl)lysine and Thiamin diphosphate + [Dihydrolipoyllysine-residue (2-methylpropanoyl)transferase] S-(2-methylbutanoyl)dihydrolipoyllysine. 2-Methyl-1-hydroxybutyl-ThPP + Enzyme N6-(lipoyl)lysine <=> [Dihydrolipoyllysine-residue (2-methylpropanoyl)transferase] S-(2-methylbutanoyl)dihydrolipoyllysine + Thiamin diphosphate (R07604, EC 1.2.4.4). Catalysed by 2-oxoisovalerate dehydrogenase E1 component subunit alpha: TL08_26745; 2-oxoisovalerate dehydrogenase E1 component subunit beta: TL08_26750; 2-oxoisovalerate dehydrogenase E1 component: TL08_17915.
- [Dihydrolipoyllysine-residue succinyltransferase] S-succinyldihydrolipoyllysine => Succinyl-CoA + Enzyme N6-(dihydrolipoyl)lysine. Succinyl-CoA + Enzyme N6-(dihydrolipoyl)lysine <=> CoA + [Dihydrolipoyllysine-residue succinyltransferase] S-succinyldihydrolipoyllysine (R02570, EC 2.3.1.61). Catalysed by multifunctional 2-oxoglutarate metabolism enzyme: TL08_23010.

Name of this pathway: Lipoic acid metabolism - Actinoalloteichus hymeniacidonis
KEGG pathway ahm00785
Class: Metabolism > Metabolism of cofactors and vitamins

Modules complete in this genome:
- Glycine cleavage system (M00621)
- Pyruvate oxidation, pyruvate => acetyl-CoA (M00307)
- Lipoic acid biosynthesis, plants and bacteria, octanoyl-ACP => dihydrolipoyl-E2/H (M00881)
